Organism: Amborella trichopoda. Proteins placed by automatic annotation (unreviewed entries).

Sub-pathway: (S)-3-hydroxy-3-methylglutaryl-CoA from 3-isovaleryl-CoA
Step 2 of 3: methylcrotonoyl-CoA carboxylase (EC 6.4.1.4). Genes: AMTR_s00076p00017680 (W1P9N4)
  3-methylbut-2-enoyl-CoA + hydrogencarbonate + ATP = 3-methyl-(2E)-glutaconyl-CoA + ADP + phosphate + H(+) [RHEA:13589]

Pathway: L-leucine degradation (amino-acid degradation) in Amborella trichopoda.
